Multi-process regulation > phosphatidylinositol and inositol phosphate system > degradation > 5-phosphatase activities
Helianthus annuus, MapMan bin assignment (PLAZA 5.0)

Identifier: 27.5.2.4
Parent bin: Multi-process regulation > phosphatidylinositol and inositol phosphate system > degradation
Child terms with annotated genes: Multi-process regulation > phosphatidylinositol and inositol phosphate system > degradation > 5-phosphatase activities > type-I inositol-polyphosphate 5-phosphatase (19); Multi-process regulation > phosphatidylinositol and inositol phosphate system > degradation > 5-phosphatase activities > type-II inositol-polyphosphate 5-phosphatase (3)

Multi-process regulation > phosphatidylinositol and inositol phosphate system > degradation > 5-phosphatase activities > type-I inositol-polyphosphate 5-phosphatase (19):
HanXRQChr11g0341911, HanXRQChr16g0527531, HanXRQChr06g0167301, HanXRQChr07g0188261, HanXRQChr11g0320181, HanXRQChr17g0535761, HanXRQChr04g0115301, HanXRQChr14g0453771, HanXRQChr10g0282241, HanXRQChr14g0449451, HanXRQChr08g0213391, HanXRQChr05g0162411, HanXRQChr05g0162471, HanXRQChr03g0088401, HanXRQChr05g0162421, HanXRQChr12g0383451, HanXRQChr17g0566251, HanXRQChr14g0446961, HanXRQChr15g0483601

Multi-process regulation > phosphatidylinositol and inositol phosphate system > degradation > 5-phosphatase activities > type-II inositol-polyphosphate 5-phosphatase (3):
HanXRQChr01g0023661, HanXRQChr11g0343491, HanXRQChr14g0454951
